Pathway: Taurine and hypotaurine metabolism - Janthinobacterium lividum
KEGG pathway jlv00430
Organism: Janthinobacterium lividum (Prokaryotes > Bacteria > Betaproteobacteria > Janthinobacterium)
The steps and any description are KEGG's general ones. This genome's genes are matched to them by orthology.
Class: Metabolism > Metabolism of other amino acids

## Phosphate acetyltransferase-acetate kinase pathway, acetyl-CoA => acetate (module M00579, complete in this genome)
Step 1: Acetyl-CoA <=> Acetyl phosphate. Acetyl-CoA + Orthophosphate <=> CoA + Acetyl phosphate (R00230, EC 2.3.1.8). Catalysed by phosphate acetyltransferase: pta (G3257_10420), G3257_26120.
Step 2: Acetyl phosphate <=> Acetate. ATP + Acetate <=> ADP + Acetyl phosphate (R00315, EC 2.7.2.1). Catalysed by acetate kinase: G3257_26115.

## Further reactions
* Sulfoacetaldehyde => Acetyl phosphate + Sulfite. Sulfoacetaldehyde + Orthophosphate <=> Acetyl phosphate + Sulfite (R05651, EC 2.3.3.15). Catalysed by sulfoacetaldehyde acetyltransferase: xsc (G3257_10415), xsc (G3257_10465).
* L-Glutamate => 2-Oxoglutarate. L-Glutamate + NAD+ + H2O <=> 2-Oxoglutarate + Ammonia + NADH + H+ (R00243, EC 1.4.1.2). Catalysed by glutamate dehydrogenase: G3257_27900.
* Taurine => Sulfoacetaldehyde. Taurine + H2O + 2 Ferricytochrome c <=> Sulfoacetaldehyde + Ammonia + 2 Ferrocytochrome c + 2 H+ (R01685, EC 1.4.2.-). Catalysed by taurine dehydrogenase small subunit: G3257_10470; taurine dehydrogenase large subunit: G3257_10475.
* Taurine => 5-L-Glutamyl-taurine. (5-L-Glutamyl)-peptide + Taurine <=> Peptide + 5-L-Glutamyl-taurine (R01687, EC 2.3.2.2). Catalysed by gamma-glutamyltranspeptidase / glutathione hydrolase: ggt (G3257_08170).

## Modules complete in this genome
* Phosphate acetyltransferase-acetate kinase pathway, acetyl-CoA => acetate (M00579)
